# Benzoate degradation - Vagococcus hydrophili
KEGG pathway vhy00362
Organism: Vagococcus hydrophili (Prokaryotes > Bacteria > Bacilli > Vagococcus)
Genes are placed on KEGG's reference pathway by orthology. The organism may not use every step.
Class: Metabolism > Xenobiotics biodegradation and metabolism

Reactions:
Catechol => 2-Hydroxymuconate semialdehyde. Catechol + Oxygen <=> 2-Hydroxymuconate semialdehyde (R00816, EC 1.13.11.2). Catalysed by catechol 2,3-dioxygenase: G7082_01840, G7082_11040.
2-Hydroxymuconate <=> gamma-Oxalocrotonate (R03966, EC 5.3.2.6). Catalysed by 4-oxalocrotonate tautomerase: G7082_01040.
Acetoacetyl-CoA => Acetyl-CoA. 2 Acetyl-CoA <=> CoA + Acetoacetyl-CoA (R00238, EC 2.3.1.9). Catalysed by acetyl-CoA C-acetyltransferase: G7082_14625, G7082_03440, G7082_10500.
3-Sulfocatechol => 2-Hydroxymuconate. 3-Sulfocatechol + Oxygen + H2O <=> 2-Hydroxymuconate + Sulfite (R07795, EC 1.13.11.2). Catalysed by catechol 2,3-dioxygenase: G7082_01840, G7082_11040.
